Phenylalanine metabolism - Citrobacter pasteurii
KEGG pathway cpar00360
Organism: Citrobacter pasteurii (Prokaryotes > Bacteria > Enterobacteria > Citrobacter)
The steps and any description are KEGG's general ones. This genome's genes are matched to them by orthology.
Class: Metabolism > Amino acid metabolism

Trans-cinnamate degradation, trans-cinnamate => acetyl-CoA (module M00545, complete in this genome):
(1) trans-Cinnamate => cis-3-(3-Carboxyethenyl)-3,5-cyclohexadiene-1,2-diol. trans-Cinnamate + Oxygen + NADH + H+ <=> cis-3-(3-Carboxyethenyl)-3,5-cyclohexadiene-1,2-diol + NAD+ (R06783, EC 1.14.12.19). Catalysed by 3-phenylpropionate/trans-cinnamate dioxygenase ferredoxin reductase component: CUC49_13155; 3-phenylpropionate/trans-cinnamate dioxygenase subunit alpha: CUC49_13135; 3-phenylpropionate/trans-cinnamate dioxygenase subunit beta: CUC49_13140; 3-phenylpropionate/trans-cinnamate dioxygenase ferredoxin component: CUC49_13145.
(2) cis-3-(3-Carboxyethenyl)-3,5-cyclohexadiene-1,2-diol => trans-2,3-Dihydroxycinnamate. cis-3-(3-Carboxyethenyl)-3,5-cyclohexadiene-1,2-diol + NAD+ <=> trans-2,3-Dihydroxycinnamate + NADH + H+ (R06785, EC 1.3.1.87). Catalysed by 2,3-dihydroxy-2,3-dihydrophenylpropionate dehydrogenase: CUC49_13150.
(3) From the substrate of step 1: trans-Cinnamate => trans-3-Hydroxycinnamate. Reaction R06781. No gene is listed for this step.
(4) trans-3-Hydroxycinnamate => trans-2,3-Dihydroxycinnamate. trans-3-Hydroxycinnamate + Oxygen + NADH + H+ <=> trans-2,3-Dihydroxycinnamate + H2O + NAD+ (R06787, EC 1.14.13.127). Catalysed by 3-(3-hydroxy-phenyl)propionate hydroxylase: mhpA (CUC49_01470).
(5) trans-2,3-Dihydroxycinnamate => 2-Hydroxy-6-ketononatrienedioate. trans-2,3-Dihydroxycinnamate + Oxygen <=> 2-Hydroxy-6-ketononatrienedioate (R06788, EC 1.13.11.16). Catalysed by 2,3-dihydroxyphenylpropionate 1,2-dioxygenase: mhpB (CUC49_01475).
(6) 2-Hydroxy-6-ketononatrienedioate => 2-Hydroxy-2,4-pentadienoate. 2-Hydroxy-6-ketononatrienedioate + H2O <=> 2-Hydroxy-2,4-pentadienoate + Fumarate (R06789, EC 3.7.1.14). Catalysed by 2-hydroxy-6-oxonona-2,4-dienedioate hydrolase: CUC49_01480.
(7) 2-Hydroxy-2,4-pentadienoate => 4-Hydroxy-2-oxopentanoate. 2-Hydroxy-2,4-pentadienoate + H2O <=> 4-Hydroxy-2-oxopentanoate (R02601, EC 4.2.1.80). Catalysed by 2-keto-4-pentenoate hydratase: CUC49_01485.
(8) 4-Hydroxy-2-oxopentanoate => Acetaldehyde. Acetaldehyde + Pyruvate <=> 4-Hydroxy-2-oxopentanoate (R00750, EC 4.1.3.39). Catalysed by 4-hydroxy 2-oxovalerate aldolase: dmpG (CUC49_01495).
(9) Acetaldehyde <=> Acetyl-CoA. Acetaldehyde + CoA + NAD+ <=> Acetyl-CoA + NADH + H+ (R00228, EC 1.2.1.10). Catalysed by acetaldehyde dehydrogenase: CUC49_01490.

Further reactions:
(3S)-3-Hydroxyadipyl-CoA => 3-Oxoadipyl-CoA. (3S)-3-Hydroxyadipyl-CoA + NAD+ <=> 3-Oxoadipyl-CoA + NADH + H+ (R06941, EC 1.1.1.157). Catalysed by 3-hydroxybutyryl-CoA dehydrogenase: CUC49_07920.
3-(2,3-Dihydroxyphenyl)propanoate => 2-Hydroxy-6-oxonona-2,4-diene-1,9-dioate. 3-(2,3-Dihydroxyphenyl)propanoate + Oxygen <=> 2-Hydroxy-6-oxonona-2,4-diene-1,9-dioate (R04376, EC 1.13.11.16). Catalysed by 2,3-dihydroxyphenylpropionate 1,2-dioxygenase: mhpB.
2-Hydroxy-6-oxonona-2,4-diene-1,9-dioate => Succinate + 2-Hydroxy-2,4-pentadienoate. 2-Hydroxy-2,4-pentadienoate + Succinate <=> 2-Hydroxy-6-oxonona-2,4-diene-1,9-dioate + H2O (R02603, EC 3.7.1.14). Catalysed by 2-hydroxy-6-oxonona-2,4-dienedioate hydrolase: CUC49_01480.
3-(3-Hydroxyphenyl)propanoic acid => 3-(2,3-Dihydroxyphenyl)propanoate. 3-(3-Hydroxyphenyl)propanoic acid + Oxygen + NADH + H+ <=> 3-(2,3-Dihydroxyphenyl)propanoate + H2O + NAD+ (R06786, EC 1.14.13.127). Catalysed by 3-(3-hydroxy-phenyl)propionate hydroxylase: mhpA.
Phenylpropanoate => cis-3-(Carboxy-ethyl)-3,5-cyclo-hexadiene-1,2-diol. Phenylpropanoate + Oxygen + NADH + H+ <=> cis-3-(Carboxy-ethyl)-3,5-cyclo-hexadiene-1,2-diol + NAD+ (R06782, EC 1.14.12.19). Catalysed by 3-phenylpropionate/trans-cinnamate dioxygenase ferredoxin reductase component: CUC49_13155; 3-phenylpropionate/trans-cinnamate dioxygenase subunit alpha: CUC49_13135; 3-phenylpropionate/trans-cinnamate dioxygenase subunit beta: CUC49_13140; 3-phenylpropionate/trans-cinnamate dioxygenase ferredoxin component: CUC49_13145.
cis-3-(Carboxy-ethyl)-3,5-cyclo-hexadiene-1,2-diol => 3-(2,3-Dihydroxyphenyl)propanoate. cis-3-(Carboxy-ethyl)-3,5-cyclo-hexadiene-1,2-diol + NAD+ <=> 3-(2,3-Dihydroxyphenyl)propanoate + NADH + H+ (R06784, EC 1.3.1.87). Catalysed by 2,3-dihydroxy-2,3-dihydrophenylpropionate dehydrogenase: CUC49_13150.
Phenyllactate <=> Phenylpyruvate. Phenyllactate + NAD+ <=> Phenylpyruvate + NADH + H+ (R01370, EC 1.1.1.237). Catalysed by hydroxycarboxylate dehydrogenase B: CUC49_03815.
Phenylpyruvate <=> L-Phenylalanine. L-Phenylalanine + 2-Oxoglutarate <=> Phenylpyruvate + L-Glutamate (R00694, EC 2.6.1.1, 2.6.1.57, 2.6.1.9). Catalysed by aspartate aminotransferase: CUC49_04375; histidinol-phosphate aminotransferase: CUC49_05250; aromatic-amino-acid transaminase: CUC49_20990.
D-Phenylalanine => Phenylpyruvate. D-Phenylalanine + H2O + Quinone <=> Phenylpyruvate + Ammonia + Hydroquinone (R01374, EC 1.4.5.1). Catalysed by D-amino-acid dehydrogenase: CUC49_09385.
L-Phenylalanine => N-Acetyl-L-phenylalanine. Acetyl-CoA + L-Phenylalanine <=> CoA + N-Acetyl-L-phenylalanine (R00693, EC 2.3.1.53). Catalysed by L-phenylalanine/L-methionine N-acetyltransferase: CUC49_17735.
L-Phenylalanine => 2-Phenylacetamide. L-Phenylalanine + Oxygen <=> 2-Phenylacetamide + CO2 (R00698, EC 1.11.1.21). Catalysed by catalase-peroxidase: katG (CUC49_20375).
Phenyllactate <=> Phenylpyruvate. Phenyllactate + NADP+ <=> Phenylpyruvate + NADPH + H+ (R01371, EC 1.1.1.237). Catalysed by hydroxycarboxylate dehydrogenase B: CUC49_03815.

Modules complete in this genome:
Trans-cinnamate degradation, trans-cinnamate => acetyl-CoA (M00545)
